Type VI secretion system in Myxococcus xanthus DK 1622

Genome GCF_000012685.1 (Myxococcota); 15 of 25 orthologous groups present.

- TssA, Type VI secretion system cap component TssA/VasJ/EvfE, contains ImpA_N domain (COG3515): MXAN_RS23360 (WP_011554792.1, 674 aa)
- TssB, Type VI secretion system sheath component TssB/VipA/Hcp2 (COG3516): MXAN_RS00565 (WP_225909674.1, 554 aa), MXAN_RS23365 (WP_011554793.1, 164 aa)
- TssC, Type VI secretion system sheath component TssC/VipB (COG3517): MXAN_RS00565 (WP_225909674.1, 554 aa), MXAN_RS23370 (WP_011554794.1, 494 aa)
- TssD, Type VI secretion system tube protein TssD/Hcp (COG3157): MXAN_RS23375 (WP_011554795.1, 163 aa)
- TssE, Type VI secretion system baseplate component TssE (COG3518): MXAN_RS23380 (WP_011554796.1, 131 aa)
- TssF, Type VI secretion system baseplate component TssF/VasA (COG3519): MXAN_RS23385 (WP_011554797.1, 583 aa)
- TssG, Type VI secretion system baseplate component TssG (COG3520): MXAN_RS23390 (WP_020478477.1, 347 aa)
- TssI, Type VI secretion system spike component VgrG/TssI (COG3501): MXAN_RS08920 (WP_011551946.1, 192 aa), MXAN_RS21855 (WP_011554497.1, 232 aa), MXAN_RS23330 (WP_011554786.1, 754 aa), MXAN_RS27005 (WP_011555527.1, 833 aa)
- TssJ, Type VI secretion system outer membrane lipoprotein TssJ/VasD/EvfM/SciN (COG3521): MXAN_RS23335 (WP_225909366.1, 194 aa)
- TssK, Type VI secretion system baseplate component TssK/ImpJ/VasE (COG3522): MXAN_RS23340 (WP_011554788.1, 455 aa)
- TssL, Type VI secretion system membrane component TssL/VasF/DotU (COG3455): MXAN_RS23345 (WP_011554789.1, 238 aa)
- TssM, Type VI secretion system membrane component TssM/ImcF/VasK (COG3523): MXAN_RS23350 (WP_216608583.1, 1230 aa)
- Fha1, Type VI secretion system component, contains N-terminal FHA domain (COG3456): MXAN_RS16350 (WP_011553410.1, 682 aa)
- TagF, Type VI secretion system regulator TagF/ImpM/SciT (COG3913): MXAN_RS23355 (WP_011554791.1, 310 aa)
- TsiV, Type VI secretion system immunity protein TsiV (COG6046): MXAN_RS29750 (WP_225909508.1, 281 aa), MXAN_RS30625 (WP_225909539.1, 222 aa)
Not found in this genome: TssN (COG6047), TssO (COG6048), PAAR (COG4104), TagJ (COG4455), TagO (COG6040), Tai4 (COG6045), Tsi6 (COG6042), Tsi6 (COG6043), Tae4 (COG6044), VasL (COG6041)
